# Retrograde endocannabinoid signaling - Artibeus jamaicensis (Jamaican fruit-eating bat)
KEGG pathway ajm04723
Organism: Artibeus jamaicensis (Jamaican fruit-eating bat) (Eukaryotes > Animals > Mammals > Chiroptera)
Derived from the reference map by orthology, which does not show that the pathway is active here.
Class: Organismal Systems > Nervous system

Interactions and regulation (reference wiring, genes placed by orthology):
* Key: -> activation, -| inhibition, => induced expression, =| repressed expression, --- binding, -+- dissociation, ..> indirect effect, -/- lost interaction, ... state change.
* L-Glutamate -> GRIA1 group (GRIA1, GRIA2, GRIA3, GRIA4); GRM1/GRM5
* GRM1/GRM5 -> GNAQ
* GNAQ -> PLCB3 group (PLCB3, PLCB4, PLCB1, PLCB2)
* PLCB3 group -> Diacylglycerol
* Diacylglycerol -> PRKCA/PRKCB/PRKCG
* D-myo-Inositol 1,4,5-trisphosphate -> ITPR1/ITPR2/ITPR3
* Calcium cation -> PRKCA/PRKCB/PRKCG
* 2-Arachidonoylglycerol -> CNR1
* CNR1 -> GNAI2 group (GNAI2, GNAI1, GNAI3, GNAO1, GNB1, GNB2, GNB3, GNB4, GNB5, GNG2, GNG3, GNG4, GNG5, GNG7, GNG8, GNG10, GNG11, GNG12, GNG14, GNG13, GNGT1, GNGT2, 119043168 [GNG5], 128628321 [GNG10], 119049544 [GNG12], 119049645 [GNG12])
* GNAI2 group -> KCNJ3 group (KCNJ3, KCNJ6, KCNJ9, KCNJ5); MAPK3 group (MAPK3, MAPK1, MAPK9, MAPK8, MAPK10, MAPK14, MAPK13, MAPK12, MAPK11)
* GNAI2 group -| CACNA1A/CACNA1B; ADCY1 group (ADCY1, ADCY2, ADCY3, ADCY4, ADCY5, ADCY6, ADCY7, ADCY8, ADCY9)
* Anandamide -> CNR1
* ADCY1 group -> 3',5'-Cyclic AMP
* 3',5'-Cyclic AMP -> PRKACA/PRKACB
* 2-Arachidonoylglycerol is linked to CNR1 (relation type not given)
* CNR1 is linked to GNAI2 group (relation type not given)
* GNAI2 group is linked to ADCY1 group (relation type not given)
* ADCY1 group is linked to 3',5'-Cyclic AMP (relation type not given)
* 3',5'-Cyclic AMP is linked to PRKACA/PRKACB (relation type not given)
* PRKACA/PRKACB -| ND1 group (ND1, ND2, ND3, ND4, ND4L, ND5, ND6, NDUFV1, NDUFV2, NDUFV3, NDUFA1, NDUFA2, NDUFA3, COXFA4L2, COXFA4, NDUFA5, NDUFA6, NDUFA7, NDUFA8, NDUFA9, NDUFA10, NDUFAB1, NDUFA11, NDUFA12, NDUFA13, NDUFB1, NDUFB2, NDUFB3, NDUFB4, NDUFB5, NDUFB6, NDUFB7, NDUFB8, NDUFB9, NDUFB10, NDUFB11, NDUFS1, NDUFS2, NDUFS3, NDUFS4, NDUFS5, NDUFS6, NDUFS7, NDUFS8, NDUFC1, NDUFC2, 119047858 [NDUFV1], 119062765 [NDUFV1], 119058578 [NDUFA3], 119047844 [NDUFA5], 119058701 [NDUFA7], 119046884 [NDUFA9], 119062380 [NDUFAB1], 119054436 [NDUFB4], 119057225 [NDUFB10], 119049214 [NDUFS1], 119038933 [NDUFS2], 119043734 [NDUFS7])
* Anandamide is linked to CNR1 (relation type not given)

Genes:
* MGLL (119041689): acylglycerol lipase [K01054; EC 3.1.1.23]
* 119062547: monoglyceride lipase-like [K01054; EC 3.1.1.23]
* PRKCA (119036326): protein kinase C alpha type [K02677; EC 2.7.11.13]
* ND1 (808336): NADH dehydrogenase subunit 1 [K03878; EC 7.1.1.2]
* ND2 (808337): NADH dehydrogenase subunit 2 [K03879; EC 7.1.1.2]
* ND3 (808335): NADH dehydrogenase subunit 3 [K03880; EC 7.1.1.2]
* ND4 (808341): NADH dehydrogenase subunit 4 [K03881; EC 7.1.1.2]
* ND4L (808338): NADH dehydrogenase subunit 4L [K03882; EC 7.1.1.2]
* ND5 (808343): NADH dehydrogenase subunit 5 [K03883; EC 7.1.1.2]
* ND6 (808345): NADH dehydrogenase subunit 6 [K03884; EC 7.1.1.2]
* 119049214: NADH-ubiquinone oxidoreductase 75 kDa subunit, mitochondrial-like [K03934; EC 7.1.1.2]
* NDUFS1 (119064342): NADH-ubiquinone oxidoreductase 75 kDa subunit, mitochondrial [K03934; EC 7.1.1.2]
* 119038933: NADH-ubiquinone oxidoreductase 49 kDa subunit-like [K03935; EC 7.1.1.2]
* NDUFS2 (119052562): NADH dehydrogenase [ubiquinone] iron-sulfur protein 2, mitochondrial [K03935; EC 7.1.1.2]
* NDUFS3 (119064429): NADH dehydrogenase [ubiquinone] iron-sulfur protein 3, mitochondrial [K03936; EC 7.1.1.2]
* NDUFS4 (119049168): NADH dehydrogenase [ubiquinone] iron-sulfur protein 4, mitochondrial [K03937]
* NDUFS5 (119052496): NADH dehydrogenase [ubiquinone] iron-sulfur protein 5 [K03938]
* NDUFS6 (119043399): NADH dehydrogenase [ubiquinone] iron-sulfur protein 6, mitochondrial [K03939]
* 119043734: probable NADH dehydrogenase [ubiquinone] iron-sulfur protein 7, mitochondrial [K03940; EC 7.1.1.2]
* NDUFS7 (119044196): NADH dehydrogenase [ubiquinone] iron-sulfur protein 7, mitochondrial isoform X1 [K03940; EC 7.1.1.2]
* NDUFS8 (119041917): NADH dehydrogenase [ubiquinone] iron-sulfur protein 8, mitochondrial [K03941; EC 7.1.1.2]
* NDUFV1 (119041886): NADH dehydrogenase [ubiquinone] flavoprotein 1, mitochondrial [K03942; EC 7.1.1.2]
* 119047858: NADH dehydrogenase [ubiquinone] flavoprotein 1, mitochondrial-like [K03942; EC 7.1.1.2]
* 119062765: NADH dehydrogenase [ubiquinone] flavoprotein 1, mitochondrial [K03942; EC 7.1.1.2]
* NDUFV2 (119047547): NADH dehydrogenase [ubiquinone] flavoprotein 2, mitochondrial [K03943; EC 7.1.1.2]
* NDUFV3 (119048802): NADH dehydrogenase [ubiquinone] flavoprotein 3, mitochondrial isoform X1 [K03944]
* NDUFA1 (119060097): NADH dehydrogenase [ubiquinone] 1 alpha subcomplex subunit 1 [K03945]
* NDUFA2 (119051031): NADH dehydrogenase [ubiquinone] 1 alpha subcomplex subunit 2 [K03946]
* NDUFA3 (119035990): NADH dehydrogenase [ubiquinone] 1 alpha subcomplex subunit 3 [K03947]
* 119058578: NADH dehydrogenase [ubiquinone] 1 alpha subcomplex subunit 3-like [K03947]
* COXFA4L2 (119035650): NADH dehydrogenase [ubiquinone] 1 alpha subcomplex subunit 4-like 2 [K03948]
* COXFA4 (119065356): cytochrome c oxidase subunit NDUFA4 [K03948]
* 119047844: NADH dehydrogenase [ubiquinone] 1 alpha subcomplex subunit 5-like [K03949]
* NDUFA5 (119052577): NADH dehydrogenase [ubiquinone] 1 alpha subcomplex subunit 5 [K03949]
* NDUFA6 (119060175): LOW QUALITY PROTEIN: NADH dehydrogenase [ubiquinone] 1 alpha subcomplex subunit 6 [K03950]
* 119058701: LOW QUALITY PROTEIN: NADH dehydrogenase [ubiquinone] 1 alpha subcomplex subunit 7-like [K03951]
* NDUFA7 (119059324): NADH dehydrogenase [ubiquinone] 1 alpha subcomplex subunit 7 [K03951]
* NDUFA8 (119046902): NADH dehydrogenase [ubiquinone] 1 alpha subcomplex subunit 8 [K03952]
* 119046884: NADH dehydrogenase [ubiquinone] 1 alpha subcomplex subunit 9, mitochondrial-like [K03953]
* NDUFA9 (119054863): NADH dehydrogenase [ubiquinone] 1 alpha subcomplex subunit 9, mitochondrial [K03953]
* NDUFA10 (119061047): NADH dehydrogenase [ubiquinone] 1 alpha subcomplex subunit 10, mitochondrial isoform X1 [K03954]
* NDUFAB1 (119059248): acyl carrier protein, mitochondrial [K03955]
* 119062380: acyl carrier protein, mitochondrial-like [K03955]
* NDUFA11 (119063810): NADH dehydrogenase [ubiquinone] 1 alpha subcomplex subunit 11 [K03956]
* NDUFB1 (119037973): NADH dehydrogenase [ubiquinone] 1 beta subcomplex subunit 1 isoform X1 [K03957]
* NDUFB2 (119044477): NADH dehydrogenase [ubiquinone] 1 beta subcomplex subunit 2, mitochondrial isoform X1 [K03958]
* NDUFB3 (119065520): NADH dehydrogenase [ubiquinone] 1 beta subcomplex subunit 3 [K03959]
* NDUFB4 (119045182): NADH dehydrogenase [ubiquinone] 1 beta subcomplex subunit 4 [K03960]
* 119054436: NADH dehydrogenase [ubiquinone] 1 beta subcomplex subunit 4-like [K03960]
* NDUFB5 (119043023): NADH dehydrogenase [ubiquinone] 1 beta subcomplex subunit 5, mitochondrial isoform X1 [K03961]
* NDUFB6 (119060007): NADH dehydrogenase [ubiquinone] 1 beta subcomplex subunit 6 isoform X1 [K03962]
* NDUFB7 (119049700): NADH dehydrogenase [ubiquinone] 1 beta subcomplex subunit 7 [K03963]
* NDUFB8 (119059659): NADH dehydrogenase [ubiquinone] 1 beta subcomplex subunit 8, mitochondrial [K03964]
* NDUFB9 (119064637): NADH dehydrogenase [ubiquinone] 1 beta subcomplex subunit 9 [K03965]
* 119057225: NADH dehydrogenase [ubiquinone] 1 beta subcomplex subunit 10-B-like [K03966]
* NDUFB10 (119058250): NADH dehydrogenase [ubiquinone] 1 beta subcomplex subunit 10 [K03966]
* NDUFC1 (119034973): NADH dehydrogenase [ubiquinone] 1 subunit C1, mitochondrial [K03967]
* NDUFC2 (119044291): NADH dehydrogenase [ubiquinone] 1 subunit C2 [K03968]
* CNR1 (119061675): cannabinoid receptor 1 [K04277]
* CACNA1A (119049676): voltage-dependent P/Q-type calcium channel subunit alpha-1A isoform X1 [K04344]
* PRKACA (119049690): cAMP-dependent protein kinase catalytic subunit alpha [K04345; EC 2.7.11.11]
* PRKACB (119062886): cAMP-dependent protein kinase catalytic subunit beta isoform X1 [K04345; EC 2.7.11.11]
* GNG12 (119049326): guanine nucleotide-binding protein G(I)/G(S)/G(O) subunit gamma-12 [K04347]
* 119049544: putative guanine nucleotide-binding protein G(I)/G(S)/G(O) subunit gamma-14 [K04347]
* 119049645: putative guanine nucleotide-binding protein G(I)/G(S)/G(O) subunit gamma-14 [K04347]
* GNG14 (119049646): putative guanine nucleotide-binding protein G(I)/G(S)/G(O) subunit gamma-14 isoform X1 [K04347]
* MAPK3 (119040930): mitogen-activated protein kinase 3 [K04371; EC 2.7.11.24]
* MAPK1 (119059157): mitogen-activated protein kinase 1 [K04371; EC 2.7.11.24]
* MAPK9 (119042614): mitogen-activated protein kinase 9 isoform X1 [K04440; EC 2.7.11.24]
* MAPK8 (119046845): mitogen-activated protein kinase 8 isoform X1 [K04440; EC 2.7.11.24]
* MAPK10 (119062834): mitogen-activated protein kinase 10 isoform X2 [K04440; EC 2.7.11.24]
* MAPK14 (119050071): mitogen-activated protein kinase 14 isoform X1 [K04441; EC 2.7.11.24]
* MAPK13 (119050081): mitogen-activated protein kinase 13 isoform X2 [K04441; EC 2.7.11.24]
* MAPK12 (119060490): mitogen-activated protein kinase 12 [K04441; EC 2.7.11.24]
* MAPK11 (119060539): mitogen-activated protein kinase 11 isoform X1 [K04441; EC 2.7.11.24]
* GNAO1 (119046437): guanine nucleotide-binding protein G(o) subunit alpha isoform X1 [K04534]
* GNB1 (119050543): guanine nucleotide-binding protein G(I)/G(S)/G(T) subunit beta-1 [K04536]
* GNB2 (119041561): guanine nucleotide-binding protein G(I)/G(S)/G(T) subunit beta-2 [K04537]
* GNB4 (119042999): guanine nucleotide-binding protein subunit beta-4 [K04538]
* GNB5 (119047600): guanine nucleotide-binding protein subunit beta-5 isoform X1 [K04539]
* GNG3 (119045494): guanine nucleotide-binding protein G(I)/G(S)/G(O) subunit gamma-3 [K04540]
* GNG4 (119044222): guanine nucleotide-binding protein G(I)/G(S)/G(O) subunit gamma-4 [K04541]
* 119043168: guanine nucleotide-binding protein G(I)/G(S)/G(O) subunit gamma-5 [K04542]
* GNG5 (119062889): guanine nucleotide-binding protein G(I)/G(S)/G(O) subunit gamma-5 [K04542]
* GNG7 (119063727): guanine nucleotide-binding protein G(I)/G(S)/G(O) subunit gamma-7 [K04543]
* GNG8 (119056651): guanine nucleotide-binding protein G(I)/G(S)/G(O) subunit gamma-8 [K04544]
* GNG10 (119054673): guanine nucleotide-binding protein G(I)/G(S)/G(O) subunit gamma-10 [K04545]
* 128628321: guanine nucleotide-binding protein G(I)/G(S)/G(O) subunit gamma-10 [K04545]
* GNG11 (119047352): guanine nucleotide-binding protein G(I)/G(S)/G(O) subunit gamma-11 [K04546]
* GNG13 (119058263): guanine nucleotide-binding protein G(I)/G(S)/G(O) subunit gamma-13 isoform X2 [K04547]
* GNGT1 (119047351): guanine nucleotide-binding protein G(T) subunit gamma-T1 [K04548]
* GNGT2 (119052611): guanine nucleotide-binding protein G(I)/G(S)/G(O) subunit gamma-T2 [K04549]
* GRM1 (119049056): metabotropic glutamate receptor 1 isoform X1 [K04603]
* GRM5 (119043577): metabotropic glutamate receptor 5 isoform X1 [K04604]
* GNAI2 (119036589): guanine nucleotide-binding protein G(i) subunit alpha-2 [K04630]
* GNAI1 (119040343): guanine nucleotide-binding protein G(i) subunit alpha-1 [K04630]
* GNAI3 (119054511): guanine nucleotide-binding protein G(i) subunit alpha-3 isoform X1 [K04630]
* GNAQ (119052107): guanine nucleotide-binding protein G(q) subunit alpha [K04634]
* CACNA1B (119036142): voltage-dependent N-type calcium channel subunit alpha-1B [K04849]
* CACNA1C (119051688): voltage-dependent L-type calcium channel subunit alpha-1C isoform X4 [K04850]
* CACNA1D (119041393): voltage-dependent L-type calcium channel subunit alpha-1D isoform X7 [K04851]
* CACNA1F (119059521): voltage-dependent L-type calcium channel subunit alpha-1F [K04853]
* CACNA1S (119060725): voltage-dependent L-type calcium channel subunit alpha-1S [K04857]
* ITPR1 (119036740): inositol 1,4,5-trisphosphate receptor type 1 isoform X1 [K04958]
* ITPR2 (119048995): inositol 1,4,5-trisphosphate receptor type 2 isoform X1 [K04959]
* ITPR3 (119041225): inositol 1,4,5-trisphosphate receptor type 3 isoform X1 [K04960]
* KCNJ3 (119047907): G protein-activated inward rectifier potassium channel 1 isoform X1 [K04997]
* KCNJ5 (119046323): G protein-activated inward rectifier potassium channel 4 [K04999]
* KCNJ6 (119035740): G protein-activated inward rectifier potassium channel 2 [K05000]
* KCNJ9 (119048476): G protein-activated inward rectifier potassium channel 3 [K05002]
* GABRA5 (119039863): gamma-aminobutyric acid receptor subunit alpha-5 [K05175]
* GABRA3 (119040358): gamma-aminobutyric acid receptor subunit alpha-3 [K05175]
* GABRA4 (119046076): gamma-aminobutyric acid receptor subunit alpha-4 isoform X1 [K05175]
* GABRA1 (119046611): gamma-aminobutyric acid receptor subunit alpha-1 isoform X1 [K05175]
* GABRA6 (119046615): gamma-aminobutyric acid receptor subunit alpha-6 [K05175]
* GABRA2 (119054041): gamma-aminobutyric acid receptor subunit alpha-2 isoform X1 [K05175]
* GABRB3 (119039862): gamma-aminobutyric acid receptor subunit beta-3 isoform X1 [K05181]
* GABRB2 (119046610): gamma-aminobutyric acid receptor subunit beta-2 [K05181]
* GABRB1 (119063567): gamma-aminobutyric acid receptor subunit beta-1 [K05181]
* GABRD (119050578): gamma-aminobutyric acid receptor subunit delta [K05184]
* GABRG2 (119039300): gamma-aminobutyric acid receptor subunit gamma-2 isoform X1 [K05186]
* GABRG3 (119039859): gamma-aminobutyric acid receptor subunit gamma-3 [K05186]
* GABRG1 (119054042): gamma-aminobutyric acid receptor subunit gamma-1 [K05186]
* GABRP (119036225): gamma-aminobutyric acid receptor subunit pi [K05189]
* GABRR2 (119038682): gamma-aminobutyric acid receptor subunit rho-2 [K05190]
* GABRR1 (119038689): gamma-aminobutyric acid receptor subunit rho-1 isoform X1 [K05190]
* GABRQ (119040365): gamma-aminobutyric acid receptor subunit theta [K05192]
* GRIA1 (119057963): glutamate receptor 1 isoform X1 [K05197]
* GRIA2 (119034644): glutamate receptor 2 isoform X1 [K05198]
* GRIA3 (119055847): glutamate receptor 3 isoform X1 [K05199]
* GRIA4 (119061181): glutamate receptor 4 isoform X1 [K05200]
* PLCB3 (119045446): 1-phosphatidylinositol 4,5-bisphosphate phosphodiesterase beta-3 isoform X1 [K05858; EC 3.1.4.11]
* PLCB4 (119057279): 1-phosphatidylinositol 4,5-bisphosphate phosphodiesterase beta-4 isoform X1 [K05858; EC 3.1.4.11]
* PLCB1 (119057282): 1-phosphatidylinositol 4,5-bisphosphate phosphodiesterase beta-1 isoform X1 [K05858; EC 3.1.4.11]
* PLCB2 (119061296): 1-phosphatidylinositol 4,5-bisphosphate phosphodiesterase beta-2 [K05858; EC 3.1.4.11]
* GNB3 (119060292): guanine nucleotide-binding protein G(I)/G(S)/G(T) subunit beta-3 [K07825]
* GNG2 (119056979): guanine nucleotide-binding protein G(I)/G(S)/G(O) subunit gamma-2 [K07826]
* ADCY1 (119057313): adenylate cyclase type 1 isoform X2 [K08041; EC 4.6.1.1]
* ADCY2 (119049317): adenylate cyclase type 2 isoform X1 [K08042; EC 4.6.1.1]
* ADCY3 (119050413): adenylate cyclase type 3 isoform X1 [K08043; EC 4.6.1.1]
* ADCY4 (119037286): adenylate cyclase type 4 [K08044; EC 4.6.1.1]
* ADCY5 (119039523): adenylate cyclase type 5 isoform X1 [K08045; EC 4.6.1.1]
* ADCY6 (119042160): adenylate cyclase type 6 [K08046; EC 4.6.1.1]
* ADCY7 (119046468): adenylate cyclase type 7 isoform X2 [K08047; EC 4.6.1.1]
* ADCY8 (119064806): adenylate cyclase type 8 isoform X3 [K08048; EC 4.6.1.1]
* ADCY9 (119056281): adenylate cyclase type 9 [K08049; EC 4.6.1.1]
* NDUFB11 (119060282): NADH dehydrogenase [ubiquinone] 1 beta subcomplex subunit 11, mitochondrial [K11351]
* NDUFA12 (119060482): NADH dehydrogenase [ubiquinone] 1 alpha subcomplex subunit 12 [K11352]
* NDUFA13 (119054709): NADH dehydrogenase [ubiquinone] 1 alpha subcomplex subunit 13 [K11353]
* PTGS2 (119059729): prostaglandin G/H synthase 2 [K11987; EC 1.14.99.1]
* SLC17A7 (119046012): vesicular glutamate transporter 1 [K12302]
* SLC17A8 (119060577): vesicular glutamate transporter 3 [K12302]
* SLC17A6 (119061567): vesicular glutamate transporter 2 isoform X1 [K12302]
* ABHD6 (119043378): abhydrolase domain-containing protein 6 [K13700; EC 3.1.1.23]
* DAGLB (119041499): sn1-specific diacylglycerol lipase [K13806; EC 3.1.1.116]
* DAGLA (119043687): sn1-specific diacylglycerol lipase [K13806; EC 3.1.1.116]
* 119034686: N-acyl-phosphatidylethanolamine-hydrolysing phospholipase D [K13985; EC 3.1.4.54]
* NAPEPLD (119065612): N-acyl-phosphatidylethanolamine-hydrolysing phospholipase D [K13985; EC 3.1.4.54]
* 119048654: vacuolar amino acid transporter 1-like [K15015]
* 119049875: vesicular inhibitory amino acid transporter-like [K15015]
* SLC32A1 (119063290): vesicular inhibitory amino acid transporter [K15015]
* RIMS1 (119050692): regulating synaptic membrane exocytosis protein 1 [K15291]
* FAAH (119052312): fatty acid amide hydrolase [K15528; EC 3.5.1.99]
* PRKCB (119043241): protein kinase C beta type isoform X1 [K19662; EC 2.7.11.13]
* PRKCG (119036009): protein kinase C gamma type [K19663; EC 2.7.11.13]
